Organism: Nocardia ignorata. Proteins placed by automatic annotation (unreviewed entries).

Member: 3-hydroxyacyl-CoA dehydrogenase (EC 1.1.1.35). Genes: DFR75_10660 (A0A4R6P4I1)
  a (3S)-3-hydroxyacyl-CoA + NAD(+) = a 3-oxoacyl-CoA + NADH + H(+) [RHEA:22432]
Other members. Genes: DFR75_10237 (A0A4R6PNL8)

Pathway: fatty acid beta-oxidation (lipid metabolism) in Nocardia ignorata.
